IMP biosynthesis via de novo pathway in Candidatus Chloroploca asiatica

Class: Purine metabolism. Proteins placed by automatic annotation (unreviewed entries).

Sub-pathway: IMP from 5-formamido-1-(5-phospho-D-ribosyl)imidazole-4-carboxamide
Step 1 of 1: IMP cyclohydrolase (EC 3.5.4.10); phosphoribosylaminoimidazolecarboxamide formyltransferase (EC 2.1.2.3). Genes: purH (A9Q02_09815, A0A2H3LAK9)
  IMP + H2O = 5-formamido-1-(5-phospho-D-ribosyl)imidazole-4-carboxamide [RHEA:18445]
  (6R)-10-formyltetrahydrofolate + 5-amino-1-(5-phospho-beta-D-ribosyl)imidazole-4-carboxamide = 5-formamido-1-(5-phospho-D-ribosyl)imidazole-4-carboxamide + (6S)-5,6,7,8-tetrahydrofolate [RHEA:22192]

Sub-pathway: N(1)-(5-phospho-D-ribosyl)glycinamide from 5-phospho-alpha-D-ribose 1-diphosphate
Step 1 of 2: amidophosphoribosyltransferase (EC 2.4.2.14). Genes: purF (A9Q02_10955, A0A2H3KRF1)
  5-phospho-beta-D-ribosylamine + L-glutamate + diphosphate = 5-phospho-alpha-D-ribose 1-diphosphate + L-glutamine + H2O [RHEA:14905]
Step 2 of 2: phosphoribosylamine--glycine ligase (EC 6.3.4.13). Genes: purD (A9Q02_01520, A0A2H3KKU1)
  5-phospho-beta-D-ribosylamine + glycine + ATP = N(1)-(5-phospho-beta-D-ribosyl)glycinamide + ADP + phosphate + H(+) [RHEA:17453]

Sub-pathway: N(2)-formyl-N(1)-(5-phospho-D-ribosyl)glycinamide from N(1)-(5-phospho-D-ribosyl)glycinamide (10-formyl THF route)
Step 1 of 1: phosphoribosylglycinamide formyltransferase 1 (EC 2.1.2.2). Genes: purN (A9Q02_17325, A0A2H3KKQ9)
  N(1)-(5-phospho-beta-D-ribosyl)glycinamide + (6R)-10-formyltetrahydrofolate = N(2)-formyl-N(1)-(5-phospho-beta-D-ribosyl)glycinamide + (6S)-5,6,7,8-tetrahydrofolate + H(+) [RHEA:15053]

Sub-pathway: 5-amino-1-(5-phospho-D-ribosyl)imidazole from N(2)-formyl-N(1)-(5-phospho-D-ribosyl)glycinamide
Step 1 of 2: phosphoribosylformylglycinamidine synthase (EC 6.3.5.3). Genes: purL (A9Q02_13230, A0A2H3L7D5)
  N(2)-formyl-N(1)-(5-phospho-beta-D-ribosyl)glycinamide + L-glutamine + ATP + H2O = 2-formamido-N(1)-(5-O-phospho-beta-D-ribosyl)acetamidine + L-glutamate + ADP + phosphate + H(+) [RHEA:17129]
Step 1 of 2: phosphoribosylformylglycinamidine synthase (EC 6.3.5.3); glutaminase (EC 3.5.1.2). Genes: purQ (A9Q02_13095, A0A2H3KYR1)
  N(2)-formyl-N(1)-(5-phospho-beta-D-ribosyl)glycinamide + L-glutamine + ATP + H2O = 2-formamido-N(1)-(5-O-phospho-beta-D-ribosyl)acetamidine + L-glutamate + ADP + phosphate + H(+) [RHEA:17129]
  L-glutamine + H2O = L-glutamate + NH4(+) [RHEA:15889]
Step 2 of 2: phosphoribosylformylglycinamidine cyclo-ligase (EC 6.3.3.1). Genes: purM (A9Q02_15350, A0A2H3KKK5)
  2-formamido-N(1)-(5-O-phospho-beta-D-ribosyl)acetamidine + ATP = 5-amino-1-(5-phospho-beta-D-ribosyl)imidazole + ADP + phosphate + H(+) [RHEA:23032]

Sub-pathway: 5-amino-1-(5-phospho-D-ribosyl)imidazole-4-carboxylate from 5-amino-1-(5-phospho-D-ribosyl)imidazole (N5-CAIR route)
Step 1 of 2: 5-(carboxyamino)imidazole ribonucleotide synthase (EC 6.3.4.18). Genes: purK (A9Q02_07770, A0A2H3KZI7)
  5-amino-1-(5-phospho-beta-D-ribosyl)imidazole + hydrogencarbonate + ATP = 5-carboxyamino-1-(5-phospho-D-ribosyl)imidazole + ADP + phosphate + 2 H(+) [RHEA:19317]
Step 2 of 2: 5-(carboxyamino)imidazole ribonucleotide mutase (EC 5.4.99.18). Genes: purE (A9Q02_07775, A0A2H3L7D9)
  5-carboxyamino-1-(5-phospho-D-ribosyl)imidazole + H(+) = 5-amino-1-(5-phospho-D-ribosyl)imidazole-4-carboxylate [RHEA:13193]

Sub-pathway: 5-amino-1-(5-phospho-D-ribosyl)imidazole-4-carboxamide from 5-amino-1-(5-phospho-D-ribosyl)imidazole-4-carboxylate
Step 1 of 2: phosphoribosylaminoimidazolesuccinocarboxamide synthase (EC 6.3.2.6). Genes: purC (A9Q02_15405, A0A2H3KK95)
  5-amino-1-(5-phospho-D-ribosyl)imidazole-4-carboxylate + L-aspartate + ATP = (2S)-2-[5-amino-1-(5-phospho-beta-D-ribosyl)imidazole-4-carboxamido]succinate + ADP + phosphate + 2 H(+) [RHEA:22628]
Step 2 of 2: adenylosuccinate lyase (EC 4.3.2.2). Genes: A9Q02_02955 (A0A2H3KJF0)
  N(6)-(1,2-dicarboxyethyl)-AMP = fumarate + AMP [RHEA:16853]
  (2S)-2-[5-amino-1-(5-phospho-beta-D-ribosyl)imidazole-4-carboxamido]succinate = 5-amino-1-(5-phospho-beta-D-ribosyl)imidazole-4-carboxamide + fumarate [RHEA:23920]

Not placed at a step:
Other members. Genes: A9Q02_12040 (A0A2H3L890)
